Pentose phosphate pathway in Naegleria gruberi

Class: Carbohydrate degradation. Proteins placed by automatic annotation (unreviewed entries).

Sub-pathway: D-glyceraldehyde 3-phosphate and beta-D-fructose 6-phosphate from D-ribose 5-phosphate and D-xylulose 5-phosphate (non-oxidative stage)
Step 2 of 3: transaldolase (EC 2.2.1.2). Genes: NAEGRDRAFT_81381 (D2VVH8)
  D-sedoheptulose 7-phosphate + D-glyceraldehyde 3-phosphate = D-erythrose 4-phosphate + beta-D-fructose 6-phosphate [RHEA:17053]

Sub-pathway: D-ribulose 5-phosphate from D-glucose 6-phosphate (oxidative stage)
Step 1 of 3: glucose-6-phosphate dehydrogenase (NADP(+)) (EC 1.1.1.49); glucose-6-phosphate dehydrogenase [NAD(P)(+)] (EC 1.1.1.363). Genes: NAEGRDRAFT_78375 (D2V362)
  D-glucose 6-phosphate + NADP(+) = 6-phospho-D-glucono-1,5-lactone + NADPH + H(+) [RHEA:15841]
Step 3 of 3: phosphogluconate dehydrogenase (NADP(+)-dependent, decarboxylating) (EC 1.1.1.44). Genes: NAEGRDRAFT_77240 (D2V361), gnd (Q8TA06)
  6-phospho-D-gluconate + NADP(+) = D-ribulose 5-phosphate + CO2 + NADPH [RHEA:10116]
